Organism: Paraburkholderia fungorum. Proteins placed by automatic annotation (unreviewed entries).

Sub-pathway: L-leucine from 3-methyl-2-oxobutanoate
Step 1 of 4: 2-isopropylmalate synthase (EC 2.3.3.13). Genes: leuA (SAMN05443245_1276, A0A1H1ANL1), leuA (SAMN05443245_2356, A0A1H1CWY1)
  3-methyl-2-oxobutanoate + acetyl-CoA + H2O = (2S)-2-isopropylmalate + CoA + H(+) [RHEA:21524]
Step 2 of 4: 3-isopropylmalate dehydratase (EC 4.2.1.33). Genes: leuC (SAMN05443245_3317, A0A1H1GVT0), leuD (SAMN05443245_3318, A0A1H1GVU9), SAMN05443245_7693 (A0A1H1JZH0)
  (2R,3S)-3-isopropylmalate = (2S)-2-isopropylmalate [RHEA:32287]
Step 3 of 4: 3-isopropylmalate dehydrogenase (EC 1.1.1.85). Genes: leuB (SAMN05443245_3319, A0A1H1GVN8)
  (2R,3S)-3-isopropylmalate + NAD(+) = 4-methyl-2-oxopentanoate + CO2 + NADH [RHEA:32271]
Step 4 of 4: branched-chain-amino-acid transaminase (EC 2.6.1.42). Genes: ilvE (SAMN05443245_2922, A0A1H1E2G9)
  L-isoleucine + 2-oxoglutarate = (S)-3-methyl-2-oxopentanoate + L-glutamate [RHEA:24801]
  L-leucine + 2-oxoglutarate = 4-methyl-2-oxopentanoate + L-glutamate [RHEA:18321]
  L-valine + 2-oxoglutarate = 3-methyl-2-oxobutanoate + L-glutamate [RHEA:24813]

Pathway: L-leucine biosynthesis (amino-acid biosynthesis) in Paraburkholderia fungorum.
